Organism: Homo sapiens

Components:
SOX15 (Transcription factor SOX-15, UniProt O60248)
PPP3CB (Serine/threonine-protein phosphatase 2B catalytic subunit beta isoform, UniProt P16298)

hu.MAP: huMAP3_13255.1
Evidence: machine learning method evidence used in automatic assertion (ECO:0008004)

Complex: Predicted complex PPP3CB-SOX15
Complex Portal accession: CPX-21021